One subsystem of Path2Models BMID000000141392, a genome-scale metabolic model of Trichoplax adhaerens: 10 reactions and 16 genes.
The model assigns no subsystems; reactions are grouped by the KEGG pathway of their KEGG reaction, so a group may be only a fragment of its pathway. Arrows are two-way because the pipeline did not curate directions.

1. R05916_c, EC 2.4.1.198
   UDP + MNXM9315 <-> UDP-N-acetyl-alpha-D-glucosamine(2-) + a 1-phosphatidyl-1D-myo-inositol  (intracellular)
   Genes: TRIADDRAFT_21546 or TRIADDRAFT_53680 or TRIADDRAFT_57346 or TRIADDRAFT_62038 or TRIADDRAFT_23147
   KEGG R05916

2. MNXR16366_i, EC 3.5.1.89
   H2O + MNXM9315 <-> acetate + MNXM7902  (intracellular)
   Genes: TRIADDRAFT_57271
   KEGG R05917

3. R05918_c, EC 2.3.-.-
   CoA + MNXM9282 <-> MNXM7902 + palmitoyl-CoA  (intracellular)
   Genes: TRIADDRAFT_28955
   KEGG R05918

4. R05919_c
   Dolichyl phosphate + MNXM9293 <-> Dolichyl phosphate D-mannose + MNXM9282  (intracellular)
   Genes: TRIADDRAFT_53638 or TRIADDRAFT_49771
   KEGG R05919

5. R05922_c, EC 2.4.1.-
   Dolichyl phosphate D-mannose + MNXM9301 <-> MNXM7903 + Dolichyl phosphate  (intracellular)
   Genes: TRIADDRAFT_54751
   KEGG R05922

6. MNXR60657_i
   sn-glycero-3-phosphoethanolamine zwitterion + MNXM7903 <-> MNXM13348 + 1,2-diacyl-sn-glycerol  (intracellular)
   Genes: TRIADDRAFT_59237 or TRIADDRAFT_22857
   KEGG R08107

7. MNXR59964_i, EC 2.7.-.-
   1,2-diacyl-sn-glycerol + MNXM9300 <-> sn-glycero-3-phosphoethanolamine zwitterion + MNXM9293  (intracellular)
   Genes: TRIADDRAFT_18467
   KEGG R05920

8. MNXR59966_i, EC 2.7.-.-
   sn-glycero-3-phosphoethanolamine zwitterion + MNXM9331 <-> MNXM13363 + 1,2-diacyl-sn-glycerol  (intracellular)
   Genes: TRIADDRAFT_57788
   KEGG R05924

9. MNXR36357_i
   Dolichyl phosphate + MNXM9266 <-> Dolichyl phosphate D-mannose + MNXM7903  (intracellular)
   Genes: TRIADDRAFT_54236
   KEGG R07129

10. MNXR36237_i, EC 2.4.1.-
   Dolichyl phosphate + MNXM9301 <-> Dolichyl phosphate D-mannose + MNXM9300  (intracellular)
   Genes: TRIADDRAFT_18645
   KEGG R05921

Genes: TRIADDRAFT_21546, TRIADDRAFT_53680, TRIADDRAFT_57346, TRIADDRAFT_62038, TRIADDRAFT_23147, TRIADDRAFT_53638, TRIADDRAFT_49771, TRIADDRAFT_59237, TRIADDRAFT_22857, TRIADDRAFT_57271, TRIADDRAFT_54751, TRIADDRAFT_18467, TRIADDRAFT_28955, TRIADDRAFT_18645, TRIADDRAFT_54236, TRIADDRAFT_57788

Subsystem: Glycosylphosphatidylinositol(GPI)-anchor biosynthesis